CTP biosynthesis via de novo pathway in Candidatus Accumulibacter phosphatis

Class: Pyrimidine metabolism. Proteins placed by automatic annotation (unreviewed entries).

Sub-pathway: UDP from UMP (UMPK route)
Step 1 of 1: UMP kinase (EC 2.7.4.22). Genes: pyrH (ACCUM_1025, A0A5S4EJV1)
  UMP + ATP = UDP + ADP [RHEA:24400]

Sub-pathway: CTP from UDP
Step 2 of 2: CTP synthase (glutamine hydrolyzing) (EC 6.3.4.2). Genes: pyrG (ACCUM_1979, A0A5S4EIF7)
  UTP + L-glutamine + ATP + H2O = CTP + L-glutamate + ADP + phosphate + 2 H(+) [RHEA:26426]
  UTP + NH4(+) + ATP = CTP + ADP + phosphate + 2 H(+) [RHEA:16597]
  L-glutamine + H2O = L-glutamate + NH4(+) [RHEA:15889]
